Path2Models BMID000000141148: beta-Alanine metabolism
Organism: Thermococcus sibiricus (strain MM 739 / DSM 12597)
3 reactions and 7 genes.
The model assigns no subsystems; reactions are grouped by the KEGG pathway of their KEGG reaction, so a group may be only a fragment of its pathway. Arrows are two-way because the pipeline did not curate directions.

reaction | equation | compartment | EC | gene rule | PMID
MNXR4895_i: S-adenosylmethioninamine:spermidine 3-aminopropyltransferase | H(+) + 5'-S-methyl-5'-thioadenosine + spermine(4+) <-> spermidine(3+) + S-adenosylmethioninaminium | intracellular | 2.5.1.16, 2.5.1.22 | speE [TSIB_0851] | -
MNXR32735_i: beta-alanine:2-oxoglutarate aminotransferase | 3-oxopropanoate + L-glutamate <-> beta-alanine zwitterion + 2-oxoglutarate | intracellular | 2.6.1.19, 2.6.1.55 | TSIB_RS04885 [TSIB_1005] or TSIB_RS05590 [TSIB_1150] or TSIB_RS09730 [TSIB_2007] or MetaCyc_GHMS_1034_MONOMER or MetaCyc_GHMS_1181_MONOMER or MetaCyc_GHMS_2052_MONOMER | -
MNXR738_i: L-Alanine:3-oxopropanoate aminotransferase | 3-oxopropanoate + L-alanine zwitterion <-> beta-alanine zwitterion + pyruvate | intracellular | 2.6.1.18 | TSIB_RS04885 [TSIB_1005] or TSIB_RS05590 [TSIB_1150] or TSIB_RS09730 [TSIB_2007] | -